# Ether lipid metabolism - Pseudoxanthomonas spadix
KEGG pathway psd00565
Organism: Pseudoxanthomonas spadix (Prokaryotes > Bacteria > other Gammaproteobacteria > Pseudoxanthomonas)
Derived from the reference map by orthology, which does not show that the pathway is active here.
Class: Metabolism > Lipid metabolism

Reactions
O-1-Alk-1-enyl-2-acyl-sn-glycero-3-phosphoethanolamine => 1-(1-Alkenyl)-sn-glycero-3-phosphoethanolamine. O-1-Alk-1-enyl-2-acyl-sn-glycero-3-phosphoethanolamine + H2O <=> 1-(1-Alkenyl)-sn-glycero-3-phosphoethanolamine + Carboxylate (R07379, EC 3.1.1.4). Catalysed by phospholipase A1/A2: DSC_09655.
O-1-Alk-1-enyl-2-acyl-sn-glycero-3-phosphoethanolamine => 1-Alkenyl-2-acylglycerol. O-1-Alk-1-enyl-2-acyl-sn-glycero-3-phosphoethanolamine + H2O <=> 1-Alkenyl-2-acylglycerol + Ethanolamine phosphate (R07381, EC 3.1.4.3). Catalysed by phospholipase C: DSC_12570.
1-Radyl-2-acyl-sn-glycero-3-phosphocholine => 1-Organyl-2-lyso-sn-glycero-3-phosphocholine. 1-Radyl-2-acyl-sn-glycero-3-phosphocholine + H2O <=> 1-Organyl-2-lyso-sn-glycero-3-phosphocholine + Carboxylate (R07387, EC 3.1.1.4). Catalysed by phospholipase A1/A2: DSC_09655.
